# Protein processing in endoplasmic reticulum - Acetobacter oryzoeni
KEGG pathway aoy04141
Organism: Acetobacter oryzoeni (Prokaryotes > Bacteria > Alphaproteobacteria > Acetobacter)
Projected from a reference pathway through KEGG orthologs, so not all of it need apply to this organism.
Class: Genetic Information Processing > Folding, sorting and degradation

Genes:
  htpG (EOV40_001695): molecular chaperone HtpG [K04079]
  EOV40_002755: Hsp20/alpha crystallin family protein [K13993]
